L-leucine biosynthesis in Tepidimonas alkaliphilus

Class: Amino-acid biosynthesis. Proteins placed by automatic annotation (unreviewed entries).

Sub-pathway: L-leucine from 3-methyl-2-oxobutanoate
Step 1 of 4: 2-isopropylmalate synthase (EC 2.3.3.13). Genes: leuA (Talka_00336, A0A554WDJ5)
  3-methyl-2-oxobutanoate + acetyl-CoA + H2O = (2S)-2-isopropylmalate + CoA + H(+) [RHEA:21524]
Step 2 of 4: 3-isopropylmalate dehydratase (EC 4.2.1.33). Genes: leuD1 (Talka_01977, A0A554W526), leuC (Talka_01975, A0A554W543)
  (2R,3S)-3-isopropylmalate = (2S)-2-isopropylmalate [RHEA:32287]
Step 3 of 4: 3-isopropylmalate dehydrogenase (EC 1.1.1.85). Genes: leuB (Talka_01978, A0A554W530)
  (2R,3S)-3-isopropylmalate + NAD(+) = 4-methyl-2-oxopentanoate + CO2 + NADH [RHEA:32271]
Step 4 of 4: branched-chain-amino-acid transaminase (EC 2.6.1.42). Genes: ilvE (Talka_02074, A0A554W4S2)
  L-isoleucine + 2-oxoglutarate = (S)-3-methyl-2-oxopentanoate + L-glutamate [RHEA:24801]
  L-leucine + 2-oxoglutarate = 4-methyl-2-oxopentanoate + L-glutamate [RHEA:18321]
  L-valine + 2-oxoglutarate = 3-methyl-2-oxobutanoate + L-glutamate [RHEA:24813]
